Organism: Digitaria exilis
Source: MapMan bin assignment (PLAZA 5.0)

Component GatA (2):
Dexi7A01G0020630 GATA

Component GatB (2):
Dexi4A01G0013690, Dexi8A01G0011710

Component GatC (1):
GATC

MapMan bin: Protein biosynthesis > aminoacyl-tRNA synthetase activities > glutamyl-tRNA-dependent amidotransferase complex
Identifier: 17.2.8
Parent bin: Protein biosynthesis > aminoacyl-tRNA synthetase activities
Child terms with annotated genes: Protein biosynthesis > aminoacyl-tRNA synthetase activities > glutamyl-tRNA-dependent amidotransferase complex > component GatA (2); Protein biosynthesis > aminoacyl-tRNA synthetase activities > glutamyl-tRNA-dependent amidotransferase complex > component GatB (2); Protein biosynthesis > aminoacyl-tRNA synthetase activities > glutamyl-tRNA-dependent amidotransferase complex > component GatC (1)
